Organism: Homo sapiens
Modification: phosphorylation
Evidence: text mining, prediction, high-throughput screens or automatic expansion of pathway diagrams; not curated as such by hand; the effect may be indirect

Proteins and sites reported downstream:
AQP2: Ser256 [REACH; PMID 26903868]; Thr269 [REACH; PMID 26903868]
H2AX: Ser140 [REACH; PMID 21501031, 25590866, 25849309, 28870132]

Upstream protein: DBI
Protein name: Acyl-CoA-binding protein